# Protein translocation > nucleus > nuclear pore complex (NPC) > outer ring > scaffold nucleoporin (NUP43)

Organism: Chenopodium quinoa
Source: MapMan bin assignment (MapMan store resource 546)

Genes assigned to this bin (2):
- aur62025374-ra
- aur62028377-ra

Identifier: 23.5.1.1.6
Parent bin: Protein translocation > nucleus > nuclear pore complex (NPC) > outer ring
